D-galactose 6-phosphate degradation in Streptococcus penaeicida

Class: Carbohydrate metabolism. Proteins placed by automatic annotation (unreviewed entries).

Sub-pathway: D-tagatose 6-phosphate from D-galactose 6-phosphate
Step 1 of 1: galactose-6-phosphate isomerase (EC 5.3.1.26). Genes: lacA (AT575_01615, A0A2N8LDV0), lacB (AT575_01620, A0A2N8LDV7)
  aldehydo-D-galactose 6-phosphate = keto-D-tagatose 6-phosphate [RHEA:13033]
